# Novobiocin biosynthesis - Acinetobacter tibetensis
KEGG pathway atz00401
Organism: Acinetobacter tibetensis (Prokaryotes > Bacteria > other Gammaproteobacteria > Acinetobacter)
Derived from the reference map by orthology, which does not show that the pathway is active here.
Class: Metabolism > Biosynthesis of other secondary metabolites

[Reactions]
* L-Tyrosine <=> 3-(4-Hydroxyphenyl)pyruvate. L-Tyrosine + 2-Oxoglutarate <=> 3-(4-Hydroxyphenyl)pyruvate + L-Glutamate (R00734, EC 2.6.1.1, 2.6.1.57, 2.6.1.9). Catalysed by aspartate aminotransferase: M5E07_05345; histidinol-phosphate aminotransferase: hisC (M5E07_03055); aromatic-amino-acid transaminase: M5E07_02520.
* Prephenate => 3-(4-Hydroxyphenyl)pyruvate. Prephenate + NAD+ <=> 3-(4-Hydroxyphenyl)pyruvate + CO2 + NADH + H+ (R01728, EC 1.3.1.12). Catalysed by cyclohexadieny/prephenate dehydrogenase / 3-phosphoshikimate 1-carboxyvinyltransferase: M5E07_10645.
